Urea cycle in Turicimonas muris YL45
Subsystem of AGORA2 Turicimonas muris YL45, a genome-scale metabolic model of Turicimonas muris YL45, version 2.01. It holds 6 reactions and 7 genes.

1. N-acetylglutamate synthase (ACGS), EC 2.3.1.1
   Acetyl-CoA + L-glutamate -> N-acetyl-L-glutamate(2-) + CoA + H+  (cytosol)
   Genes: ADH67_RS02920 or ADH67_RS07775

2. Acetylornithine deacetylase, reversible (ACODAr), EC 3.5.1.14, 3.5.1.16
   N(2)-acetyl-L-ornithine + H2O <-> Acetate + Ornithine  (cytosol)
   Genes: ADH67_RS11545 or ADH67_RS09035

3. ornithine carbamoyltransferase (OCBT), EC 2.1.3.3
   Carbamoyl phosphate + Ornithine <-> L-citrulline + H+ + phosphate  (cytosol)
   Genes: ADH67_RS06815

4. Ornithine Decarboxylase (ORNDC), EC 4.1.1.17
   H+ + Ornithine -> CO2 + Putrescine  (cytosol)
   Genes: ADH67_RS00180

5. N-acetyl-g-glutamyl-phosphate reductase (AGPR), EC 1.2.1.38
   2-acetamido-5-oxopentanoate + NADP+ + phosphate <-> N-acetyl-L-gamma-glutamyl phosphate(3-) + H+ + NADPH  (cytosol)
   Genes: ADH67_RS08150

6. L-Glutamate 5-Semialdehyde Dehydratase (Spontaneous) (G5SADs)
   L-Glutamate 5-semialdehyde -> 1-Pyrroline-5-carboxylate + H2O + H+  (cytosol)